A KEGG organism pathway
Organism: Saccharomycodes ludwigii (Eukaryotes > Fungi > Ascomycetes > Saccharomycetes)
Genes are placed on KEGG's reference pathway by orthology. The organism may not use every step.

Reactions
trans,trans-Farnesyl diphosphate => Presqualene diphosphate. 2 trans,trans-Farnesyl diphosphate <=> Diphosphate + Presqualene diphosphate (R00702, EC 2.5.1.21). Catalysed by farnesyl-diphosphate farnesyltransferase: SCDLUD_001249.
Presqualene diphosphate => Squalene. Presqualene diphosphate + NADPH + H+ <=> Diphosphate + Squalene + NADP+ (R02872, EC 2.5.1.21). Catalysed by farnesyl-diphosphate farnesyltransferase: SCDLUD_001249.
Squalene => (S)-2,3-Epoxysqualene. Squalene + Oxygen + [Reduced NADPH---hemoprotein reductase] <=> (S)-2,3-Epoxysqualene + [Oxidized NADPH---hemoprotein reductase] + H2O (R02874, EC 1.14.14.17). Catalysed by squalene monooxygenase: SCDLUD_004479.

Compounds on the reference map, across all species
trans,trans-Farnesyl diphosphate; Squalene; (S)-2,3-Epoxysqualene; (2E,6E)-Farnesol; Pentalenene; Trichodiene; Aristolochene; (2Z,6E)-Farnesol; Presqualene diphosphate; 2-trans,6-trans-Farnesal; PR-toxin; Nivalenol; Tetrahymanol; Diplopterol; Diploptene; delta-Cadinene; Gossypol; alpha-Amyrin; beta-Amyrin; Lupeol; Taraxerol; Costunolide; Capsidiol; beta-Caryophyllene; alpha-Farnesene; beta-Farnesene; Germacrene B; Humulene; Longifolene; Nerolidol; beta-Selinene; Solavetivone; Vetispiradiene; Amorpha-4,11-diene; (+)-Germacrene A; (-)-Germacrene D; (1E,4S,5E,7R)-Germacra-1(10),5-dien-11-ol; (+)-epi-Isozizaene; Geosmin; (S)-beta-Bisabolene; gamma-Bisabolene; gamma-Humulene; (+)-Valencene; (5S)-Albaflavenol; Albaflavenone; (5R)-Albaflavenol; 8-epi-Cedrol; Germacra-1(10),4,11(13)-trien-12-ol; Germacrene A acid; 5-Epiaristolochene; Solavetivol; 24-Hydroxy-beta-amyrin; (+)-alpha-Santalene; (+)-alpha-Barbatene; (+)-delta-Selinene; (3R,6E)-Nerolidol; Germacrene C; (E)-gamma-Bisabolene; (E)-alpha-Bisabolene; (S)-beta-Macrocarpene; cis-Muurola-3,5-diene; Patchoulol; Isomultiflorenol; Cucurbitadienol; Protostadienol; Arabidiol; Dammarenediol-II; Thalianol; Germanicol; Dammara-20,24-diene; Camelliol C; Lupan-3beta,20-diol; (+)-beta-Chamigrene; Parkeol; Pentalen-13-al; (+)-beta-Caryophyllene; (+)-Caryolan-1-ol; 7-epi-alpha-Selinene; 5-epi-alpha-Selinene; Avermitilol; Achilleol B; alpha-seco-Amyrin; Marneral; beta-seco-Amyrin; Tirucalla-7,24-dien-3beta-ol; Baruol; (E)-2-epi-beta-Caryophyllene; (+)-epi-alpha-Bisabolol; (+)-Thujopsene

Name of this pathway: Sesquiterpenoid and triterpenoid biosynthesis - Saccharomycodes ludwigii
KEGG pathway slud00909
Class: Metabolism > Metabolism of terpenoids and polyketides

Sesquiterpenoids (C15 terpenoids) are a group of terpenoids consisting of three isoprene units. They are derive from farnesyl diphosphate (FPP) and can be cyclized to produce various skeletal structures. Sesquiterpenoid biosynthesis begins with the loss of diphosphate from FPP under the action of sesquiterpene synthesis enzymes, generating an allylic cation that is highly susceptible to intramolecular attacks. Cyclization of the farnesyl cation may take place onto either of the remaining double bonds with the result that 6-, 10-, or 11-membered rings may be formed. Many sesquiterpenoids have been isolated from plants, fungi, marine organisms, and Streptomyces species. This map shows a few examples of acyclic and cyclic sesquiterpenoids.

Related pathways
Steroid biosynthesis; Terpenoid backbone biosynthesis
